Roseitalea-porphyridii (paromita98/RECONSTRUCTION-OF-GENOME-SCALE-METABOLIC-MODEL): tetrahydromonapterin biosynthesis
Organism: Roseitalea porphyridii
5 reactions and 1 gene.

1. GTP 7,8-8,9-dihydrolase, EC 3.5.4.16
   H2O + GTP => 2 H+ + Formate + 7,8-Dihydroneopterin 3'-triphosphate  (cytosol)
   Genes: NZ_CP036532_1_2073691_2074248

2. formamidopyrimidine nucleoside triphosphate amidohydrolase, EC 3.5.4.16
   H2O + Formamidopyrimidine nucleoside triphosphate <=> H+ + Formate + 2,5-Diaminopyrimidine nucleoside triphosphate  (cytosol)
   Genes: NZ_CP036532_1_2073691_2074248

3. 2,5-Diaminopyrimidine nucleoside triphosphate mutase, EC 3.5.4.16
   2,5-Diaminopyrimidine nucleoside triphosphate <=> 2,5-Diamino-6-(5'-triphosphoryl-3',4'-trihydroxy-2'-oxopentyl)- amino-4-oxopyrimidine  (cytosol)
   Genes: NZ_CP036532_1_2073691_2074248

4. 2-Amino-4-hydroxy-6-(erythro-1,2,3-trihydroxypropyl) dihydropteridine triphosphate hydrolase, EC 3.5.4.16
   2,5-Diamino-6-(5'-triphosphoryl-3',4'-trihydroxy-2'-oxopentyl)- amino-4-oxopyrimidine => H2O + 7,8-Dihydroneopterin 3'-triphosphate  (cytosol)
   Genes: NZ_CP036532_1_2073691_2074248

5. GTP 8,9-hydrolase, EC 3.5.4.16
   H2O + GTP => H+ + Formamidopyrimidine nucleoside triphosphate  (cytosol)
   Genes: NZ_CP036532_1_2073691_2074248